Transport, Inner Membrane in Anaplasma phagocytophilum str HZ
Subsystem of EMBL GEMs Anaplasma phagocytophilum str HZ, a genome-scale metabolic model of Anaplasma phagocytophilum str HZ. It holds 70 reactions and 5 genes.
The model file names no subsystems; reactions are grouped by the subsystem or pathway that their identifiers have in BiGG, VMH, KEGG or MetaCyc, so a group may be only a fragment of its pathway.

1. 1,2 diacylglycerol transport via flipping (periplasm to cytoplasm, n-C12:0) (12DGR120tipp)
   1,2-Diacyl-sn-glycerol (didodecanoyl, n-C12:0) [periplasm] -> 1,2-Diacyl-sn-glycerol (didodecanoyl, n-C12:0) [cytosol]

2. 1,2 diacylglycerol transport via flipping (periplasm to cytoplasm, n-C14:0) (12DGR140tipp)
   1,2-Diacyl-sn-glycerol (ditetradecanoyl, n-C14:0) [periplasm] -> 1,2-Diacyl-sn-glycerol (ditetradecanoyl, n-C14:0) [cytosol]

3. 1,2 diacylglycerol transport via flipping (periplasm to cytoplasm, n-C14:1) (12DGR141tipp)
   1,2-Diacyl-sn-glycerol (ditetradec-7-enoyl, n-C14:1) [periplasm] -> 1,2-Diacyl-sn-glycerol (ditetradec-7-enoyl, n-C14:1) [cytosol]

4. 1,2 diacylglycerol transport via flipping (periplasm to cytoplasm, n-C16:0) (12DGR160tipp)
   1,2-Diacyl-sn-glycerol (dihexadecanoyl, n-C16:0) [periplasm] -> 1,2-Diacyl-sn-glycerol (dihexadecanoyl, n-C16:0) [cytosol]

5. 1,2 diacylglycerol transport via flipping (periplasm to cytoplasm, n-C16:1) (12DGR161tipp)
   1,2-Diacyl-sn-glycerol (dihexadec-9-enoyl, n-C16:1) [periplasm] -> 1,2-Diacyl-sn-glycerol (dihexadec-9-enoyl, n-C16:1) [cytosol]

6. 1,2 diacylglycerol transport via flipping (periplasm to cytoplasm, n-C18:0) (12DGR180tipp)
   1,2-Diacyl-sn-glycerol (dioctadecanoyl, n-C18:0) [periplasm] -> 1,2-Diacyl-sn-glycerol (dioctadecanoyl, n-C18:0) [cytosol]

7. 1,2 diacylglycerol transport via flipping (periplasm to cytoplasm, n-C18:1) (12DGR181tipp)
   1,2-Diacyl-sn-glycerol (dioctadec-11-enoyl, n-C18:1) [periplasm] -> 1,2-Diacyl-sn-glycerol (dioctadec-11-enoyl, n-C18:1) [cytosol]

8. 2-Acyl-sn-glycero-3-phosphatidate (n-C14:1) transporter via facilitated diffusion (periplasm) (2AGPA141tipp)
   2-tetradec-7-enoyl-sn-glycerol 3-phosphate [periplasm] -> 2-tetradec-7-enoyl-sn-glycerol 3-phosphate [cytosol]

9. 2-Acyl-sn-glycero-3-phosphatidate (n-C16:1) transporter via facilitated diffusion (periplasm) (2AGPA161tipp)
   2-hexadec-9-enoyl-sn-glycerol 3-phosphate [periplasm] -> 2-hexadec-9-enoyl-sn-glycerol 3-phosphate [cytosol]

10. 2-Acyl-sn-glycero-3-phosphoethanolamine (n-C12:0) transporter via facilitated diffusion (periplasm) (2AGPE120tipp)
   2-Acyl-sn-glycero-3-phosphoethanolamine (n-C12:0) [periplasm] -> 2-Acyl-sn-glycero-3-phosphoethanolamine (n-C12:0) [cytosol]

11. 2-Acyl-sn-glycero-3-phosphoethanolamine (n-C14:0) transporter via facilitated diffusion (periplasm) (2AGPE140tipp)
   2-Acyl-sn-glycero-3-phosphoethanolamine (n-C14:0) [periplasm] -> 2-Acyl-sn-glycero-3-phosphoethanolamine (n-C14:0) [cytosol]

12. 2-Acyl-sn-glycero-3-phosphoethanolamine (n-C14:1) transporter via facilitated diffusion (periplasm) (2AGPE141tipp)
   2-Acyl-sn-glycero-3-phosphoethanolamine (n-C14:1) [periplasm] -> 2-Acyl-sn-glycero-3-phosphoethanolamine (n-C14:1) [cytosol]

13. 2-Acyl-sn-glycero-3-phosphoethanolamine (n-C18:1) transporter via facilitated diffusion (periplasm) (2AGPE181tipp)
   2-Acyl-sn-glycero-3-phosphoethanolamine (n-C18:1) [periplasm] -> 2-Acyl-sn-glycero-3-phosphoethanolamine (n-C18:1) [cytosol]

14. Na+/Acetate symport (periplasm) (ACt4pp)
   Acetate [periplasm] + Sodium [periplasm] <-> Acetate [cytosol] + Sodium [cytosol]

15. L-aspartate transport in via proton symport (periplasm) (ASPt2pp)
   L-Aspartate [periplasm] + H+ [periplasm] -> L-Aspartate [cytosol] + H+ [cytosol]
   Genes: WP_011450550.1

16. Butyrate transport via proton symport, reversible (periplasm) (BUTt2rpp)
   Butyrate (n-C4:0) [periplasm] + H+ [periplasm] <-> Butyrate (n-C4:0) [cytosol] + H+ [cytosol]

17. CO2 transporter via diffusion (periplasm) (CO2tpp)
   CO2 [periplasm] <-> CO2 [cytosol]
   Genes: none (spontaneous)

18. L-carnitine transport via ABC system (periplasm) (CRNabcpp)
   ATP [cytosol] + H2O [cytosol] + L-Carnitine [periplasm] -> ADP [cytosol] + L-Carnitine [cytosol] + H+ [cytosol] + Phosphate [cytosol]

19. L-carnitine outward transport (H+ antiport) (CRNt2rpp)
   L-Carnitine [periplasm] + H+ [periplasm] <-> L-Carnitine [cytosol] + H+ [cytosol]
   Genes: WP_011450212.1

20. D-carnitine transport via ABC system (periplasm) (CRNDabcpp)
   ATP [cytosol] + H2O [cytosol] + D-Carnitine [periplasm] -> ADP [cytosol] + D-Carnitine [cytosol] + H+ [cytosol] + Phosphate [cytosol]

21. D-carnitine outward transport (H+ antiport) (CRNDt2rpp)
   D-Carnitine [periplasm] + H+ [periplasm] <-> D-Carnitine [cytosol] + H+ [cytosol]
   Genes: WP_011450212.1

22. Crotonobetaine transport via ABC system (periplasm) (CTBTabcpp)
   ATP [cytosol] + H2O [cytosol] + Crotonobetaine [periplasm] -> ADP [cytosol] + Crotonobetaine [cytosol] + H+ [cytosol] + Phosphate [cytosol]

23. Cronobetaine outward transport (H+ antiport) (CTBTt2rpp)
   Crotonobetaine [periplasm] + H+ [periplasm] <-> Crotonobetaine [cytosol] + H+ [cytosol]
   Genes: WP_011450212.1

24. Ethanol reversible transport via diffusion (periplasm) (ETOHtrpp)
   Ethanol [periplasm] <-> Ethanol [cytosol]
   Genes: none (spontaneous)

25. Enterochelin transport2 via ABC system periplasm (FEENTER2tpp)
   ATP [cytosol] + Enterochelin [cytosol] + H2O [cytosol] -> ADP [cytosol] + H+ [cytosol] + Phosphate [cytosol] + Enterochelin [periplasm]
   Genes: WP_011450394.1

26. Formate transport via diffusion (cytoplasm to periplasm) (FORtppi)
   Formate [cytosol] -> Formate [periplasm]

27. D-glucuronate transport via proton symport, reversible (periplasm) (GLCURt2rpp)
   D-Glucuronate [periplasm] + H+ [periplasm] <-> D-Glucuronate [cytosol] + H+ [cytosol]

28. L-glutamate transport via proton symport, reversible (periplasm) (GLUt2rpp)
   L-Glutamate [periplasm] + H+ [periplasm] <-> L-Glutamate [cytosol] + H+ [cytosol]
   Genes: WP_011450550.1

29. Glycine betaine transport via proton symport (periplasm) (GLYBt2pp)
   Glycine betaine [periplasm] + H+ [periplasm] -> Glycine betaine [cytosol] + H+ [cytosol]
   Genes: WP_011450212.1

30. Glycerol transport via channel (periplasm) (GLYCtpp)
   Glycerol [cytosol] <-> Glycerol [periplasm]
   Genes: none (spontaneous)

31. H2O transport via diffusion (periplasm) (H2Otpp)
   H2O [periplasm] <-> H2O [cytosol]
   Genes: none (spontaneous)

32. Hydrogen transport diffusion (periplasm) (H2tpp)
   H2 [periplasm] <-> H2 [cytosol]
   Genes: none (spontaneous)

33. Hexanoate transport via proton symport, reversible (periplasm) (HEXt2rpp)
   H+ [periplasm] + Hexanoate (n-C6:0) [periplasm] <-> H+ [cytosol] + Hexanoate (n-C6:0) [cytosol]

34. Hypoxanthine transport (periplasm) (HYXNtpp)
   Hypoxanthine [periplasm] <-> Hypoxanthine [cytosol]

35. L-isoleucine reversible transport via proton symport (periplasm) (ILEt2rpp)
   H+ [periplasm] + L-Isoleucine [periplasm] <-> H+ [cytosol] + L-Isoleucine [cytosol]

36. L-lysine transport in via proton symport (periplasm) (LYSt2pp)
   H+ [periplasm] + L-Lysine [periplasm] -> H+ [cytosol] + L-Lysine [cytosol]

37. Methanol reversible transport via diffusion (periplasm) (MEOHtrpp)
   Methanol [periplasm] <-> Methanol [cytosol]
   Genes: none (spontaneous)

38. Manganese (Mn+2) transport in via proton symport (periplasm) (MNt2pp)
   H+ [periplasm] + Mn2+ [periplasm] -> H+ [cytosol] + Mn2+ [cytosol]

39. Phosphatidate transport via ABC system (n-C12:0, periplasm) (PA120abcpp)
   ATP [cytosol] + H2O [cytosol] + 1,2-didodecanoyl-sn-glycerol 3-phosphate [cytosol] -> ADP [cytosol] + H+ [cytosol] + Phosphate [cytosol] + 1,2-didodecanoyl-sn-glycerol 3-phosphate [periplasm]
   Genes: WP_011450307.1

40. Phosphatidate transport via ABC system (n-C16:1, periplasm) (PA161abcpp)
   ATP [cytosol] + H2O [cytosol] + 1,2-dihexadec-9-enoyl-sn-glycerol 3-phosphate [cytosol] -> ADP [cytosol] + H+ [cytosol] + Phosphate [cytosol] + 1,2-dihexadec-9-enoyl-sn-glycerol 3-phosphate [periplasm]
   Genes: WP_011450307.1

41. Phosphatidate transport via ABC system (n-C18:1, periplasm) (PA181abcpp)
   ATP [cytosol] + H2O [cytosol] + 1,2-dioctadec-11-enoyl-sn-glycerol 3-phosphate [cytosol] -> ADP [cytosol] + H+ [cytosol] + Phosphate [cytosol] + 1,2-dioctadec-11-enoyl-sn-glycerol 3-phosphate [periplasm]
   Genes: WP_011450307.1

42. Phosphatidylethanolamine transport via ABC system (n-C12:0, periplasm) (PE120abcpp)
   ATP [cytosol] + H2O [cytosol] + Phosphatidylethanolamine (didodecanoyl, n-C12:0) [cytosol] -> ADP [cytosol] + H+ [cytosol] + Phosphate [cytosol] + Phosphatidylethanolamine (didodecanoyl, n-C12:0) [periplasm]
   Genes: WP_011450307.1 or WP_011450394.1

43. Phosphatidylethanolamine transport via ABC system (n-C14:0, periplasm) (PE140abcpp)
   ATP [cytosol] + H2O [cytosol] + Phosphatidylethanolamine (ditetradecanoyl, n-C14:0) [cytosol] -> ADP [cytosol] + H+ [cytosol] + Phosphate [cytosol] + Phosphatidylethanolamine (ditetradecanoyl, n-C14:0) [periplasm]
   Genes: WP_011450307.1

44. Phosphatidylethanolamine transport via ABC system (n-C14:1, periplasm) (PE141abcpp)
   ATP [cytosol] + H2O [cytosol] + Phosphatidylethanolamine (ditetradec-7-enoyl, n-C14:1) [cytosol] -> ADP [cytosol] + H+ [cytosol] + Phosphate [cytosol] + Phosphatidylethanolamine (ditetradec-7-enoyl, n-C14:1) [periplasm]
   Genes: WP_011450307.1

45. Phosphatidylethanolamine transport via ABC system (n-C16:0, periplasm) (PE160abcpp)
   ATP [cytosol] + H2O [cytosol] + Phosphatidylethanolamine (dihexadecanoyl, n-C16:0) [cytosol] -> ADP [cytosol] + H+ [cytosol] + Phosphate [cytosol] + Phosphatidylethanolamine (dihexadecanoyl, n-C16:0) [periplasm]
   Genes: WP_011450307.1 or WP_011450394.1

46. Phosphatidylethanolamine transport via ABC system (n-C18:0, periplasm) (PE180abcpp)
   ATP [cytosol] + H2O [cytosol] + Phosphatidylethanolamine (dioctadecanoyl, n-C18:0) [cytosol] -> ADP [cytosol] + H+ [cytosol] + Phosphate [cytosol] + Phosphatidylethanolamine (dioctadecanoyl, n-C18:0) [periplasm]
   Genes: WP_011450307.1 or WP_011450394.1

47. Phosphatidylethanolamine transport via ABC system (n-C18:1, periplasm) (PE181abcpp)
   ATP [cytosol] + H2O [cytosol] + Phosphatidylethanolamine (dioctadec-11-enoyl, n-C18:1) [cytosol] -> ADP [cytosol] + H+ [cytosol] + Phosphate [cytosol] + Phosphatidylethanolamine (dioctadec-11-enoyl, n-C18:1) [periplasm]
   Genes: WP_011450307.1 or WP_011450394.1

48. Phosphatidylglycerol transport via ABC system (n-C12:0, periplasm) (PG120abcpp)
   ATP [cytosol] + H2O [cytosol] + Phosphatidylglycerol (didodecanoyl, n-C12:0) [cytosol] -> ADP [cytosol] + H+ [cytosol] + Phosphate [cytosol] + Phosphatidylglycerol (didodecanoyl, n-C12:0) [periplasm]
   Genes: WP_011450307.1

49. Phosphatidylglycerol transport via ABC system (n-C14:0, periplasm) (PG140abcpp)
   ATP [cytosol] + H2O [cytosol] + Phosphatidylglycerol (ditetradecanoyl, n-C14:0) [cytosol] -> ADP [cytosol] + H+ [cytosol] + Phosphate [cytosol] + Phosphatidylglycerol (ditetradecanoyl, n-C14:0) [periplasm]
   Genes: WP_011450307.1

50. Phosphatidylglycerol transport via ABC system (n-C14:1, periplasm) (PG141abcpp)
   ATP [cytosol] + H2O [cytosol] + Phosphatidylglycerol (ditetradec-7-enoyl, n-C14:1) [cytosol] -> ADP [cytosol] + H+ [cytosol] + Phosphate [cytosol] + Phosphatidylglycerol (ditetradec-7-enoyl, n-C14:1) [periplasm]
   Genes: WP_011450307.1

51. Phosphatidylglycerol transport via ABC system (n-C16:0, periplasm) (PG160abcpp)
   ATP [cytosol] + H2O [cytosol] + Phosphatidylglycerol (dihexadecanoyl, n-C16:0) [cytosol] -> ADP [cytosol] + H+ [cytosol] + Phosphate [cytosol] + Phosphatidylglycerol (dihexadecanoyl, n-C16:0) [periplasm]
   Genes: WP_011450307.1

52. Phosphatidylglycerol transport via ABC system (n-C16:1, periplasm) (PG161abcpp)
   ATP [cytosol] + H2O [cytosol] + Phosphatidylglycerol (dihexadec-9-enoyl, n-C16:1) [cytosol] -> ADP [cytosol] + H+ [cytosol] + Phosphate [cytosol] + Phosphatidylglycerol (dihexadec-9-enoyl, n-C16:1) [periplasm]
   Genes: WP_011450307.1

53. Phosphatidylglycerol transport via ABC system (n-C18:0, periplasm) (PG180abcpp)
   ATP [cytosol] + H2O [cytosol] + Phosphatidylglycerol (dioctadecanoyl, n-C18:0) [cytosol] -> ADP [cytosol] + H+ [cytosol] + Phosphate [cytosol] + Phosphatidylglycerol (dioctadecanoyl, n-C18:0) [periplasm]
   Genes: WP_011450307.1

54. Phosphatidylglycerol transport via ABC system (n-C18:1, periplasm) (PG181abcpp)
   ATP [cytosol] + H2O [cytosol] + Phosphatidylglycerol (dioctadec-11-enoyl, n-C18:1) [cytosol] -> ADP [cytosol] + H+ [cytosol] + Phosphate [cytosol] + Phosphatidylglycerol (dioctadec-11-enoyl, n-C18:1) [periplasm]
   Genes: WP_011450307.1

55. Phosphatidylglycerophosphate transport via ABC system (n-C12:0, periplasm) (PGP120abcpp)
   ATP [cytosol] + H2O [cytosol] + Phosphatidylglycerophosphate (didodecanoyl, n-C12:0) [cytosol] -> ADP [cytosol] + H+ [cytosol] + Phosphate [cytosol] + Phosphatidylglycerophosphate (didodecanoyl, n-C12:0) [periplasm]
   Genes: WP_011450307.1 or WP_011450394.1

56. Phosphatidylglycerophosphate transport via ABC system (n-C14:0, periplasm) (PGP140abcpp)
   ATP [cytosol] + H2O [cytosol] + Phosphatidylglycerophosphate (ditetradecanoyl, n-C14:0) [cytosol] -> ADP [cytosol] + H+ [cytosol] + Phosphate [cytosol] + Phosphatidylglycerophosphate (ditetradecanoyl, n-C14:0) [periplasm]
   Genes: WP_011450307.1

57. Phosphatidylglycerophosphate transport via ABC system (n-C14:1, periplasm) (PGP141abcpp)
   ATP [cytosol] + H2O [cytosol] + Phosphatidylglycerophosphate (ditetradec-7-enoyl, n-C14:1) [cytosol] -> ADP [cytosol] + H+ [cytosol] + Phosphate [cytosol] + Phosphatidylglycerophosphate (ditetradec-7-enoyl, n-C14:1) [periplasm]
   Genes: WP_011450307.1

58. Phosphatidylglycerophosphate transport via ABC system (n-C16:0, periplasm) (PGP160abcpp)
   ATP [cytosol] + H2O [cytosol] + Phosphatidylglycerophosphate (dihexadecanoyl, n-C16:0) [cytosol] -> ADP [cytosol] + H+ [cytosol] + Phosphate [cytosol] + Phosphatidylglycerophosphate (dihexadecanoyl, n-C16:0) [periplasm]
   Genes: WP_011450307.1 or WP_011450394.1

59. Phosphatidylglycerophosphate transport via ABC system (n-C16:1, periplasm) (PGP161abcpp)
   ATP [cytosol] + H2O [cytosol] + Phosphatidylglycerophosphate (dihexadec-9-enoyl, n-C16:1) [cytosol] -> ADP [cytosol] + H+ [cytosol] + Phosphate [cytosol] + Phosphatidylglycerophosphate (dihexadec-9-enoyl, n-C16:1) [periplasm]
   Genes: WP_011450307.1 or WP_011450394.1

60. Phosphatidylglycerophosphate transport via ABC system (n-C18:0, periplasm) (PGP180abcpp)
   ATP [cytosol] + H2O [cytosol] + Phosphatidylglycerophosphate (dioctadecanoyl, n-C18:0) [cytosol] -> ADP [cytosol] + H+ [cytosol] + Phosphate [cytosol] + Phosphatidylglycerophosphate (dioctadecanoyl, n-C18:0) [periplasm]
   Genes: WP_011450307.1 or WP_011450394.1

61. Phosphatidylglycerophosphate transport via ABC system (n-C18:1, periplasm) (PGP181abcpp)
   ATP [cytosol] + H2O [cytosol] + Phosphatidylglycerophosphate (dioctadec-11-enoyl, n-C18:1) [cytosol] -> ADP [cytosol] + H+ [cytosol] + Phosphate [cytosol] + Phosphatidylglycerophosphate (dioctadec-11-enoyl, n-C18:1) [periplasm]
   Genes: WP_011450307.1 or WP_011450394.1

62. Na+/Propionate symporter (periplasm) (PPAt4pp)
   Sodium [periplasm] + Propionate (n-C3:0) [periplasm] -> Sodium [cytosol] + Propionate (n-C3:0) [cytosol]

63. L-proline reversible transport via proton symport (periplasm) (PROt2rpp)
   H+ [periplasm] + L-Proline [periplasm] <-> H+ [cytosol] + L-Proline [cytosol]
   Genes: WP_011450212.1

64. Putrescine transport via ABC system (periplasm) (PTRCabcpp), EC 3.6.3.31
   ATP [cytosol] + H2O [cytosol] + Putrescine [periplasm] -> ADP [cytosol] + H+ [cytosol] + Phosphate [cytosol] + Putrescine [cytosol]
   Genes: WP_011450169.1

65. Pyruvate reversible transport via proton symport (periplasm) (PYRt2rpp)
   H+ [periplasm] + Pyruvate [periplasm] <-> H+ [cytosol] + Pyruvate [cytosol]

66. Salmochelin S4 transport via ABC system periplasm (SALCHS4abcpp)
   ATP [cytosol] + H2O [cytosol] + Salmochelin-S4 [cytosol] -> ADP [cytosol] + H+ [cytosol] + Phosphate [cytosol] + Salmochelin-S4 [periplasm]
   Genes: WP_011450394.1

67. Sulfite transport via ABC system (periplasm) (SO3abcpp)
   ATP [cytosol] + H2O [cytosol] + Sulfite [periplasm] -> ADP [cytosol] + H+ [cytosol] + Phosphate [cytosol] + Sulfite [cytosol]

68. Toluene transport via diffusion (TOLtpp)
   Toluene [periplasm] <-> Toluene [cytosol]

69. UHBZ1t LPAREN pp RPAREN (UHBZ1t_pp)
   H+ [periplasm] + 4-Hydroxybenzoate [periplasm] <-> 4-Hydroxybenzoate [cytosol] + H+ [cytosol]

70. L-valine reversible transport via proton symport (periplasm) (VALt2rpp)
   H+ [periplasm] + L-Valine [periplasm] <-> H+ [cytosol] + L-Valine [cytosol]

Genes: WP_011450550.1, WP_011450212.1, WP_011450394.1, WP_011450307.1, WP_011450169.1